# Styrene degradation - Legionella sainthelensi
KEGG pathway lsh00643
Organism: Legionella sainthelensi (Prokaryotes > Bacteria > other Gammaproteobacteria > Legionella)
The steps and any description are KEGG's general ones. This genome's genes are matched to them by orthology.
Class: Metabolism > Xenobiotics biodegradation and metabolism

## Reactions
- Homogentisate => 4-Maleylacetoacetate. Homogentisate + Oxygen <=> 4-Maleylacetoacetate (R02519, EC 1.13.11.5). Catalysed by homogentisate 1,2-dioxygenase: CAB17_09935.
- 4-Maleylacetoacetate <=> 4-Fumarylacetoacetate (R03181, EC 5.2.1.2). Catalysed by maleylacetoacetate isomerase: maiA (CAB17_07235).
- 4-Fumarylacetoacetate => Fumarate + Acetoacetate. Acetoacetate + Fumarate <=> 4-Fumarylacetoacetate + H2O (R01364, EC 3.7.1.2). Catalysed by fumarylacetoacetate (FAA) hydrolase: CAB17_07240.
- Acrylamide => Acrylic acid. Acrylic acid + Ammonia <=> Acrylamide + H2O (R05551, EC 3.5.1.4). Catalysed by amidase: CAB17_12500, CAB17_13755, CAB17_13775.
- 2-Phenylacetamide => Phenylacetic acid. 2-Phenylacetamide + H2O <=> Phenylacetic acid + Ammonia (R02540, EC 3.5.1.4). Catalysed by amidase: CAB17_12500, CAB17_13755, CAB17_13775.
